Organism: Rattus norvegicus (translated from human by orthology)

Regulation collected from pathway and interaction resources:
1. Signalling regulators without a cited paper, each inhibits [this gene product]: A6I1C1, A6JAC0, Rgs9 [Wang]
2. Signalling regulators without a cited paper, each activates [this gene product]: A6I307 [Wang]
3. A6KH06 induces transcription of [this gene product] [ExTRI, TRRUST, DoRothEA confidence D; PMID 12566383, 17141759]
4. Sp1 (Transcription factor Sp1) induces transcription of [this gene product] [TRRUST, DoRothEA confidence D; PMID 11438531]
5. Sp4 induces transcription of [this gene product] [RegNetwork, TRED, TRRUST, DoRothEA confidence A; PMID 11438531]
6. Binding partners, no direction known: A6HLC9 [Cui2007, Wang]; A6IXG6 [Cui2007, Wang]; Pde6h [Cui2007, Wang]

Target: A6KPF9
Identifier: A6KPF9